A KEGG organism pathway
Organism: Nocardioides dokdonensis (Prokaryotes > Bacteria > Actinomycetota > Nocardioides)
The steps and any description are KEGG's general ones. This genome's genes are matched to them by orthology.

## Reactions
Formaldehyde => Formate. Formaldehyde + NAD+ + H2O <=> Formate + NADH + H+ (R00604, EC 1.2.1.46). Catalysed by glutathione-independent formaldehyde dehydrogenase: fdhA_1 (I601_3213).
1,2-Dichloroethane => 2-Chloroethanol. 1,2-Dichloroethane + H2O <=> 2-Chloroethanol + Hydrochloric acid (R05284, EC 3.8.1.5). Catalysed by haloalkane dehalogenase: dhmA_1 (I601_0825).
Chloroacetaldehyde => Chloroacetic acid. Chloroacetaldehyde + NAD+ + H2O <=> Chloroacetic acid + NADH + H+ (R05286, EC 1.2.1.3). Catalysed by aldehyde dehydrogenase (NAD+): ald_1 (I601_0647), geoB (I601_0325), aldA (I601_0232), I601_0648.
Chloroacetic acid => Glycolate. Chloroacetic acid + H2O <=> Glycolate + Hydrochloric acid (R05287, EC 3.8.1.2). Catalysed by 2-haloacid dehalogenase: yihX (I601_1956), hdl_IVa_2 (I601_2031).
trans-1,3-Dichloropropene => trans-3-Chloro-2-propene-1-ol. trans-1,3-Dichloropropene + H2O <=> trans-3-Chloro-2-propene-1-ol + Hydrochloric acid (R05367, EC 3.8.1.5). Catalysed by haloalkane dehalogenase: dhmA_1.
trans-3-Chloro-2-propene-1-ol => trans-3-Chloroallyl aldehyde. trans-3-Chloro-2-propene-1-ol + NAD+ <=> trans-3-Chloroallyl aldehyde + NADH + H+ (R05233, EC 1.1.1.1). Catalysed by S-(hydroxymethyl)glutathione dehydrogenase / alcohol dehydrogenase: I601_0646, frmA (I601_0649); alcohol dehydrogenase, propanol-preferring: adh (I601_3225).
trans-3-Chloroallyl aldehyde => trans-3-Chloroacrylic acid. trans-3-Chloroallyl aldehyde + H2O <=> trans-3-Chloroacrylic acid + 2 H+ (R05237, EC 1.2.1.3). Catalysed by aldehyde dehydrogenase (NAD+): ald_1, geoB, aldA, I601_0648.
cis-1,3-Dichloropropene => cis-3-Chloro-2-propene-1-ol. cis-1,3-Dichloropropene + H2O <=> cis-3-Chloro-2-propene-1-ol + Hydrochloric acid (R05368, EC 3.8.1.5). Catalysed by haloalkane dehalogenase: dhmA_1.
cis-3-Chloro-2-propene-1-ol => cis-3-Chloroallyl aldehyde. cis-3-Chloro-2-propene-1-ol + NAD+ <=> cis-3-Chloroallyl aldehyde + NADH + H+ (R05234, EC 1.1.1.1). Catalysed by S-(hydroxymethyl)glutathione dehydrogenase / alcohol dehydrogenase: I601_0646, frmA; alcohol dehydrogenase, propanol-preferring: adh.
cis-3-Chloroallyl aldehyde => cis-3-Chloroacrylic acid. cis-3-Chloroallyl aldehyde + H2O <=> cis-3-Chloroacrylic acid + 2 H+ (R05238, EC 1.2.1.3). Catalysed by aldehyde dehydrogenase (NAD+): ald_1, geoB, aldA, I601_0648.

The pathway described above: Chloroalkane and chloroalkene degradation - Nocardioides dokdonensis
KEGG pathway ndk00625
Class: Metabolism > Xenobiotics biodegradation and metabolism
